Organism: Beta vulgaris subsp. vulgaris
Source: MapMan bin assignment (MapMan store resource 534)

Cofactor (1):
bv8_183660_jrnz

Cofactor (4):
bv1_020330_noer, bv2_031360_tini, bv9_223100_csyj, bv8_184340_ctms

N-acetyltransferase cofactor (1):
bv5_103510_qqcc

MapMan bin: Cell division > cell cycle organisation > sister chromatid separation > cohesin establishment
Identifier: 13.2.5.3
Parent bin: Cell division > cell cycle organisation > sister chromatid separation
Child terms with annotated genes: Cell division > cell cycle organisation > sister chromatid separation > cohesin establishment > cohesin cofactor (WAPL) (1); Cell division > cell cycle organisation > sister chromatid separation > cohesin establishment > cohesin cofactor (PDS5) (4); Cell division > cell cycle organisation > sister chromatid separation > cohesin establishment > N-acetyltransferase cohesin cofactor (CTF7) (1)
